Pathway: Caprolactam degradation - Sphingobacterium mizutaii
KEGG pathway smiz00930
Organism: Sphingobacterium mizutaii (Prokaryotes > Bacteria > Bacteroidota > Sphingobacterium)
Genes are placed on KEGG's reference pathway by orthology. The organism may not use every step.
Only part of this genome's gene assignments is listed here.
Class: Metabolism > Xenobiotics biodegradation and metabolism

Reactions
- epsilon-Caprolactone => 6-Hydroxyhexanoic acid. epsilon-Caprolactone + H2O <=> 6-Hydroxyhexanoic acid (R03751, EC 3.1.1.17). Catalysed by gluconolactonase: gnl (4412673_02461).
- 5-Carboxy-2-pentenoyl-CoA => (3S)-3-Hydroxyadipyl-CoA. 5-Carboxy-2-pentenoyl-CoA + H2O <=> (3S)-3-Hydroxyadipyl-CoA (R06942, EC 4.2.1.17). Catalysed by 3-hydroxyacyl-CoA dehydrogenase / enoyl-CoA hydratase / 3-hydroxybutyryl-CoA epimerase: fadB_1 (4412673_02508).
- (3S)-3-Hydroxyadipyl-CoA => 3-Oxoadipyl-CoA. (3S)-3-Hydroxyadipyl-CoA + NAD+ <=> 3-Oxoadipyl-CoA + NADH + H+ (R06941, EC 1.1.1.157, 1.1.1.35). Catalysed by 3-hydroxyacyl-CoA dehydrogenase: fadB_2 (4412673_03592); 3-hydroxyacyl-CoA dehydrogenase / enoyl-CoA hydratase / 3-hydroxybutyryl-CoA epimerase: fadB_1.
